L-histidine biosynthesis in Polymorphospora rubra

Class: Amino-acid biosynthesis. Proteins placed by automatic annotation (unreviewed entries).

Sub-pathway: L-histidine from 5-phospho-alpha-D-ribose 1-diphosphate
Step 1 of 9: ATP phosphoribosyltransferase (EC 2.4.2.17). Genes: hisG (Prubr_49340, A0A810N8I0)
  1-(5-phospho-beta-D-ribosyl)-ATP + diphosphate = 5-phospho-alpha-D-ribose 1-diphosphate + ATP [RHEA:18473]
Step 2 of 9: phosphoribosyl-ATP diphosphatase (EC 3.6.1.31). Genes: hisE (Prubr_49330, A0A810N374)
  1-(5-phospho-beta-D-ribosyl)-ATP + H2O = 1-(5-phospho-beta-D-ribosyl)-5'-AMP + diphosphate + H(+) [RHEA:22828]
Step 3 of 9: phosphoribosyl-AMP cyclohydrolase (EC 3.5.4.19); phosphoribosyl-ATP diphosphatase (EC 3.6.1.31). Genes: Prubr_03370 (A0A810MPU6)
  1-(5-phospho-beta-D-ribosyl)-5'-AMP + H2O = 1-(5-phospho-beta-D-ribosyl)-5-[(5-phospho-beta-D-ribosylamino)methylideneamino]imidazole-4-carboxamide [RHEA:20049]
  1-(5-phospho-beta-D-ribosyl)-ATP + H2O = 1-(5-phospho-beta-D-ribosyl)-5'-AMP + diphosphate + H(+) [RHEA:22828]
Step 4 of 9: 1-(5-phosphoribosyl)-5-[(5-phosphoribosylamino)methylideneamino]imidazole-4-carboxamide isomerase (EC 5.3.1.16). Genes: hisA (Prubr_03590, A0A810MVI8)
  1-(5-phospho-beta-D-ribosyl)-5-[(5-phospho-beta-D-ribosylamino)methylideneamino]imidazole-4-carboxamide = 5-[(5-phospho-1-deoxy-D-ribulos-1-ylimino)methylamino]-1-(5-phospho-beta-D-ribosyl)imidazole-4-carboxamide [RHEA:15469]
Step 5 of 9: imidazole glycerol-phosphate synthase (EC 4.3.2.10). Genes: hisF (Prubr_03570, A0A810MPW4)
  5-[(5-phospho-1-deoxy-D-ribulos-1-ylimino)methylamino]-1-(5-phospho-beta-D-ribosyl)imidazole-4-carboxamide + L-glutamine = D-erythro-1-(imidazol-4-yl)glycerol 3-phosphate + 5-amino-1-(5-phospho-beta-D-ribosyl)imidazole-4-carboxamide + L-glutamate + H(+) [RHEA:24793]
Step 5 of 9: imidazole glycerol-phosphate synthase (EC 4.3.2.10); glutaminase (EC 3.5.1.2). Genes: hisH (Prubr_03610, A0A810MS95)
  5-[(5-phospho-1-deoxy-D-ribulos-1-ylimino)methylamino]-1-(5-phospho-beta-D-ribosyl)imidazole-4-carboxamide + L-glutamine = D-erythro-1-(imidazol-4-yl)glycerol 3-phosphate + 5-amino-1-(5-phospho-beta-D-ribosyl)imidazole-4-carboxamide + L-glutamate + H(+) [RHEA:24793]
  L-glutamine + H2O = L-glutamate + NH4(+) [RHEA:15889]
Step 6 of 9: imidazoleglycerol-phosphate dehydratase (EC 4.2.1.19). Genes: hisB (Prubr_03630, A0A810MR03)
  D-erythro-1-(imidazol-4-yl)glycerol 3-phosphate = 3-(imidazol-4-yl)-2-oxopropyl phosphate + H2O [RHEA:11040]
Step 7 of 9: histidinol-phosphate transaminase (EC 2.6.1.9). Genes: hisC (Prubr_03640, A0A810MUK1), pat_2 (Prubr_63390, A0A810NBU6)
  L-histidinol phosphate + 2-oxoglutarate = 3-(imidazol-4-yl)-2-oxopropyl phosphate + L-glutamate [RHEA:23744]
Step 8 of 9: histidinol-phosphatase (EC 3.1.3.15). Genes: hisN (Prubr_35440, A0A810N488)
  L-histidinol phosphate + H2O = L-histidinol + phosphate [RHEA:14465]
Step 9 of 9: histidinol dehydrogenase (EC 1.1.1.23). Genes: hisD (Prubr_03650, A0A810MRQ4)
  L-histidinol + 2 NAD(+) + H2O = L-histidine + 2 NADH + 3 H(+) [RHEA:20641]
